Coenzyme A biosynthesis in Chlorobaculum thiosulfatiphilum

Class: Cofactor biosynthesis. Proteins placed by automatic annotation (unreviewed entries).

Sub-pathway: CoA from (R)-pantothenate
Step 1 of 5: pantothenate kinase (EC 2.7.1.33). Genes: coaX (FGF66_07340, A0A5C4S739)
  (R)-pantothenate + ATP = (R)-4'-phosphopantothenate + ADP + H(+) [RHEA:16373]
Step 3 of 5: phosphopantothenoylcysteine decarboxylase (EC 4.1.1.36); phosphopantothenate--cysteine ligase (CTP) (EC 6.3.2.5). Genes: coaBC (FGF66_10325, A0A5C4S2F7)
  N-[(R)-4-phosphopantothenoyl]-L-cysteine + H(+) = (R)-4'-phosphopantetheine + CO2 [RHEA:16793]
  (R)-4'-phosphopantothenate + L-cysteine + CTP = N-[(R)-4-phosphopantothenoyl]-L-cysteine + CMP + diphosphate + H(+) [RHEA:19397]
Step 4 of 5: pantetheine-phosphate adenylyltransferase (EC 2.7.7.3). Genes: coaD (FGF66_00265, A0A5C4S9L6)
  (R)-4'-phosphopantetheine + ATP + H(+) = 3'-dephospho-CoA + diphosphate [RHEA:19801]
Step 5 of 5: dephospho-CoA kinase (EC 2.7.1.24). Genes: coaE (FGF66_00805, A0A5C4SBN0)
  3'-dephospho-CoA + ATP = ADP + CoA + H(+) [RHEA:18245]
